1206722.4 (emmamglass/ProbioticsAndWomensHealth): Valine, leucine and isoleucine biosynthesis
Organism: Nocardia araoensis NBRC 100135
18 reactions and 16 genes.
The model file names no subsystems; reactions are grouped by the subsystem or pathway that their identifiers have in BiGG, VMH, KEGG or MetaCyc, so a group may be only a fragment of its pathway.
Identifiers like nbr:O3I_031750 are KEGG genes, often of other species, which seem to stand in for this genome's matching genes.

- 3-Isopropylmalate + NAD <-> 2-isopropyl-3-oxosuccinate + NADH + H+ in the cytosol. (2R,3S)-3-isopropylmalate:NAD+ oxidoreductase (EC 1.1.1.85), encoded by nbr:O3I_031750 or nbr:O3I_012795.
- 2,3-Dihydroxy-3-methylvalerate -> H2O + 3MOP in the cytosol. Dihydroxy-Acid Dehydratase (EC 4.2.1.9), encoded by noz:DMB37_34700 or noz:DMB37_10795.
- L-Isoleucine + H2O + NAD <-> 3MOP + NADH + NH3 + H+ in the cytosol. L-Isoleucine:NAD+ oxidoreductase(deaminating) (EC 1.4.1.9), encoded by psee:FRP1_28415.
- D-Citramalate <-> H2O + Citraconate in the cytosol. (R)-2-Methylmalate Hydro-Lyase (EC 4.2.1.35), encoded by noz:DMB37_10580 or ncy:NOCYR_3930.
- Citraconate + H2O <-> D-erythro-3-Methylmalate in the cytosol. 2-methylmaleate hydratase, encoded by noz:DMB37_10580 or ncy:NOCYR_3930.
- D-erythro-3-Methylmalate + NAD -> 2-Oxobutyrate + NADH + CO2 in the cytosol. (2R,3S)-3-methylmalate:NAD+ oxidoreductase (EC 1.1.1.85), encoded by nbr:O3I_031750 or nbr:O3I_012795.
- Pyruvate + H+ + 2-Oxobutyrate <-> CO2 + 2-Aceto-2-hydroxybutanoate in the cytosol. Acetolactate Synthase (EC 2.2.1.6), encoded by nfa:NFA_42320 or nbr:O3I_031910 or nbr:O3I_041035.
- 2-Aceto-2-hydroxybutanoate <-> (R)-3-Hydroxy-3-methyl-2-oxopentanoate in the cytosol. (S)-2-Aceto-2-hydroxybutanoate:NADP+ oxidoreductase (isomerizing) (EC 1.1.1.86, 5.4.99.3), encoded by ncy:NOCYR_3964.
- NADP + 2,3-Dihydroxy-3-methylvalerate <-> NADPH + H+ + (R)-3-Hydroxy-3-methyl-2-oxopentanoate in the cytosol. (R)-2,3-Dihydroxy-3-methylpentanoate:NADP+ oxidoreductase (EC 1.1.1.86), encoded by ncy:NOCYR_3964.
- 3-Isopropylmalate <-> H2O + 2-Isopropylmaleate in the cytosol. Isopropylmalate Isomerase (EC 4.2.1.33), encoded by noz:DMB37_10580 or ncy:NOCYR_3930.
- 2-Isopropylmalate <-> 2-Isopropylmaleate + H2O in the cytosol. Isopropylmalate Isomerase (EC 4.2.1.33), encoded by noz:DMB37_10580 or ncy:NOCYR_3930.
- 2 Pyruvate + H+ -> CO2 + (2S)-2-hydroxy-2-methyl-3-oxobutanoate in the cytosol. (S)-2-acetolactate pyruvate-lyase (carboxylating) (EC 2.2.1.6, 4.1.3.18), encoded by nfa:NFA_42320 or nbr:O3I_031910 or nbr:O3I_041035.
- NADPH + H+ + (2S)-2-hydroxy-2-methyl-3-oxobutanoate <-> NADP + (2R)-2,3-dihydroxy-3-methylbutanoate in the cytosol. (R)-2,3-Dihydroxy-3-methylbutanoate:NADP+ oxidoreductase (isomerizing) (EC 1.1.1.86), encoded by ncy:NOCYR_3964.
- (2R)-2,3-dihydroxy-3-methylbutanoate -> H2O + 3-Methyl-2-oxobutanoate in the cytosol. (R)-2,3-Dihydroxy-3-methylbutanoate hydro-lyase (EC 4.2.1.9), encoded by noz:DMB37_34700 or noz:DMB37_10795.
- 3-Methyl-2-oxobutanoate + H2O + Acetyl-CoA -> 2-Isopropylmalate + CoA + H+ in the cytosol. 2-Isopropylmalate Synthase (EC 2.3.3.13, 4.1.3.12), encoded by mcn:Mcup_0462 or nfa:NFA_3080 or saq:Sare_0263 or nah:F5544_20150.
- Pyruvate + L-Valine <-> L-Alanine + 3-Methyl-2-oxobutanoate in the cytosol. Valine--Pyruvate Aminotransferase (EC 2.6.1.66), encoded by nbr:O3I_040410.
- (2S)-2-hydroxy-2-methyl-3-oxobutanoate <-> 2-Oxo-3-hydroxyisovalerate in the cytosol. (S)-2-Acetolactate methylmutase (EC 1.1.1.86, 5.4.99.3), encoded by ncy:NOCYR_3964.
- NADP + 2,3-Dihydroxy-isovalerate <-> NADPH + H+ + 2-Oxo-3-hydroxyisovalerate in the cytosol. (R)-2,3-Dihydroxy-3-methylbutanoate:NADP+ oxidoreductase (EC 1.1.1.86), encoded by ncy:NOCYR_3964.